Urea degradation in Aureimonas flava

Class: Nitrogen metabolism. Proteins placed by automatic annotation (unreviewed entries).

Sub-pathway: CO(2) and NH(3) from urea (urease route)
Step 1 of 1: urease (EC 3.5.1.5). Genes: ureA (D3218_12490, A0A3A1WIN6), ureC (D3218_12515, A0A3A1WKX2), ureB (D3218_12500, A0A3A1WQQ8)
  urea + 2 H2O + H(+) = hydrogencarbonate + 2 NH4(+) [RHEA:20557]
